One subsystem of 2766967.3 (emmamglass/ProbioticsAndWomensHealth), a genome-scale metabolic model of Eikenella glucosivorans: 16 reactions and 17 genes.
The model file names no subsystems; reactions are grouped by the subsystem or pathway that their identifiers have in BiGG, VMH, KEGG or MetaCyc, so a group may be only a fragment of its pathway.
The model names genes by KEGG entries, such as ecor:SAMEA4412678_0751. These are probably homologs, not this organism's own genes.

1. 6-phosphoglucose dehydrogenase, EC 1.1.1.49
   NADP + beta-D-Glucose 6-phosphate ⇌ 6-phospho-D-glucono-1-5-lactone + NADPH + H+  (cytosol)
   Genes: ecor:SAMEA4412678_0751

2. 6-Phosphogluconolactonase, EC 3.1.1.31
   H2O + 6-phospho-D-glucono-1-5-lactone ⇌ 6-Phospho-D-gluconate + H+  (cytosol)
   Genes: ecor:SAMEA4412678_1116

3. Phosphogluconate Dehydrogenase (Decarboxylating), EC 1.1.1.351, 1.1.1.44
   NADP + 6-Phospho-D-gluconate ⇌ NADPH + CO2 + D-Ribulose5-phosphate  (cytosol)
   Genes: mkr:MKOR_00050 or ecor:SAMEA4412678_0965

4. 5-phosphoribose isomerase, EC 5.3.1.6
   ribose-5-phosphate ⇌ D-Ribulose5-phosphate  (cytosol)
   Genes: ecor:SAMEA4412678_2075 or pcay:FRD00_24375 or nmj:NM96_10620

5. Erythrose-4-Phosphate Epimerase, EC 5.1.3.1
   D-Ribulose5-phosphate ⇌ D-Xylulose5-phosphate  (cytosol)
   Genes: eex:EZJ17_01625

6. Transketolase, EC 2.2.1.1
   D-Xylulose5-phosphate + alpha-D-Ribose 5-phosphate ⇌ Glyceraldehyde3-phosphate + Sedoheptulose7-phosphate  (cytosol)
   Genes: ecor:SAMEA4412678_0007

7. Transaldolase, EC 2.2.1.2
   Sedoheptulose7-phosphate + Glyceraldehyde3-phosphate ⇌ D-fructose-6-phosphate + D-Erythrose4-phosphate  (cytosol)
   Genes: ecor:SAMEA4412678_0018

8. D-Fructose 6-phosphate:D-glyceraldehyde-3-phosphate glycolaldehyde transferase, EC 2.2.1.1
   D-Xylulose5-phosphate + D-Erythrose4-phosphate ⇌ Glyceraldehyde3-phosphate + 6-O-phosphonato-beta-D-fructofuranose  (cytosol)
   Genes: ecor:SAMEA4412678_0007

9. 2-Deoxy-D-Ribose-5-Phosphate Acetaldehyde-Lyase (D-Glyceraldehyde-3-Phosphate-Forming), EC 4.1.2.4
   deoxyribose-5-phosphate ⇌ Acetaldehyde + Glyceraldehyde3-phosphate  (cytosol)
   Genes: tid:Thein_0176

10. Phosphoglucomutase, EC 5.4.2.2, 5.4.2.7
   Ribose 1-phosphate ⇌ alpha-D-Ribose 5-phosphate  (cytosol)
   Genes: salx:SALLE_v1c03860 or eex:EZJ17_04435

11. beta-D-Glucose:NADP+ 1-oxoreductase, EC 1.1.1.119, 1.1.1.47
   NADP + beta-D-Glucose ⇌ Gluconolactone + NADPH + H+  (cytosol)
   Genes: sphm:G432_13485

12. beta-D-Glucose:NAD+ 1-oxoreductase, EC 1.1.1.118, 1.1.1.47
   NAD + beta-D-Glucose ⇌ NADH + H+ + Gluconolactone  (cytosol)
   Genes: sphm:G432_13485

13. D-Glucono-1,5-lactone lactonohydrolase, EC 3.1.1.17
   H2O + Gluconolactone ⇌ GLCN + H+  (cytosol)
   Genes: psl:Psta_4204

14. Ribokinase, EC 2.7.1.15
   D-Ribose + ATP ⇌ ADP + H+ + ribose-5-phosphate  (cytosol)
   Genes: phau:PH4a_17015

15. 5-phosphoribose pyrophosphorylase, EC 2.7.6.1
   ATP + ribose-5-phosphate ⇌ AMP + H+ + PRPP  (cytosol)
   Genes: ecor:SAMEA4412678_1080

16. Deoxyribokinase, EC 2.7.1.15
   deoxyribose-5-phosphate + ADP + H+ ⇌ Thyminose + ATP  (cytosol)
   Genes: phau:PH4a_17015

Genes: ecor:SAMEA4412678_0751, ecor:SAMEA4412678_2075, pcay:FRD00_24375, nmj:NM96_10620, ecor:SAMEA4412678_1116, eex:EZJ17_01625, ecor:SAMEA4412678_0018, salx:SALLE_v1c03860, eex:EZJ17_04435, mkr:MKOR_00050, ecor:SAMEA4412678_0965, ecor:SAMEA4412678_1080, ecor:SAMEA4412678_0007, sphm:G432_13485, phau:PH4a_17015, tid:Thein_0176, psl:Psta_4204

Subsystem: Pentose phosphate pathway